EMBL GEMs Actinoplanes regularis DSM 43151: Fatty Acid Degradation
Organism: Actinoplanes regularis DSM 43151
3 reactions and 10 genes.
The model file names no subsystems; reactions are grouped by the subsystem or pathway that their identifiers have in BiGG, VMH, KEGG or MetaCyc, so a group may be only a fragment of its pathway.

- Crotonoyl-CoA + H+ + NADH => Butanoyl-CoA + NAD+ in the cytosol. Acyl-CoA dehydrogenase (butanoyl-CoA) (EC 1.3.99.2), encoded by WP_089293037.1 or WP_089293572.1 or WP_089294460.1 or WP_089295725.1 or WP_089297723.1 or WP_089297930.1.
- H+ + Trans-Hex-2-enoyl-CoA + NADH => Hexanoyl-CoA (n-C6:0CoA) + NAD+ in the cytosol. Acyl-CoA dehydrogenase (hexanoyl-CoA) (EC 1.3.1.44), encoded by WP_089293037.1 or WP_089295725.1 or WP_089297723.1.
- ATP + CoA + Tetradecanoate (n-C14:0) => AMP + Diphosphate + Tetradecanoyl-CoA (n-C14:0CoA) in the cytosol. Fatty acid  CoA ligase  tetradecanoate, encoded by WP_089291576.1 or WP_089291879.1 or WP_089292582.1 or WP_089298078.1.